Organism: Photorhabdus aegyptia. Proteins placed by automatic annotation (unreviewed entries).

Sub-pathway: D-glyceraldehyde 3-phosphate and glycerone phosphate from D-glucose
Step 2 of 4: glucose-6-phosphate isomerase (EC 5.3.1.9). Genes: pgi (BA1DRAFT_01865, A0A022PKV9)
  alpha-D-glucose 6-phosphate = beta-D-fructose 6-phosphate [RHEA:11816]
Step 3 of 4: 6-phosphofructokinase (EC 2.7.1.11). Genes: pfkA (BA1DRAFT_02836, A0A022PGG6)
  beta-D-fructose 6-phosphate + ATP = beta-D-fructose 1,6-bisphosphate + ADP + H(+) [RHEA:16109]
Step 4 of 4: fructose-bisphosphate aldolase (EC 4.1.2.13). Genes: BA1DRAFT_02975 (A0A022PG27)
  beta-D-fructose 1,6-bisphosphate = D-glyceraldehyde 3-phosphate + dihydroxyacetone phosphate [RHEA:14729]

Sub-pathway: D-glyceraldehyde 3-phosphate from glycerone phosphate
Step 1 of 1: triose-phosphate isomerase (EC 5.3.1.1). Genes: tpiA (BA1DRAFT_02834, A0A022PEQ0)
  D-glyceraldehyde 3-phosphate = dihydroxyacetone phosphate [RHEA:18585]

Sub-pathway: pyruvate from D-glyceraldehyde 3-phosphate
Step 2 of 5: phosphoglycerate kinase (EC 2.7.2.3). Genes: pgk (BA1DRAFT_02976, A0A022PJ10)
  (2R)-3-phosphoglycerate + ATP = (2R)-3-phospho-glyceroyl phosphate + ADP [RHEA:14801]
Step 3 of 5: phosphoglycerate mutase (2,3-diphosphoglycerate-dependent) (EC 5.4.2.11); phosphoglycerate mutase (2,3-diphosphoglycerate-independent) (EC 5.4.2.12). Genes: gpmA (BA1DRAFT_03110, A0A022PIN1), gpmB (BA1DRAFT_01242, A0A022PKR6)
  (2R)-2-phosphoglycerate = (2R)-3-phosphoglycerate [RHEA:15901]
Step 4 of 5: phosphopyruvate hydratase (EC 4.2.1.11). Genes: eno (BA1DRAFT_03009, A0A022PED7)
  (2R)-2-phosphoglycerate = phosphoenolpyruvate + H2O [RHEA:10164]
Step 5 of 5: pyruvate kinase (EC 2.7.1.40). Genes: BA1DRAFT_00301 (A0A022PLP2)
  pyruvate + ATP = phosphoenolpyruvate + ADP + H(+) [RHEA:18157]

Pathway: glycolysis (carbohydrate degradation) in Photorhabdus aegyptia.
